EMBL GEMs Nocardiopsis flavescens CGMCC 4 5723: Nitrogen metabolism
Organism: Nocardiopsis flavescens CGMCC 4 5723
7 reactions and 8 genes.
The model file names no subsystems; reactions are grouped by the subsystem or pathway that their identifiers have in BiGG, VMH, KEGG or MetaCyc, so a group may be only a fragment of its pathway.

- Allantoin + H2O -> Allantoate + H+ in the cytosol. Allantoinase (EC 3.5.2.5), encoded by WP_073374908.1 or WP_073376045.1.
- CO2 + 5,10-Methylenetetrahydrofolate + Nicotinamide adenine dinucleotide - reduced + Ammonium -> Glycine + Nicotinamide adenine dinucleotide + 5,6,7,8-Tetrahydrofolate in the cytosol. GLYCL 2 (EC 2.1.2.10), encoded by WP_073383767.1.
- CO2 + H2O <-> Carbonic acid in the cytosol. Carboxylic acid dissociation, encoded by WP_073377055.1 or WP_073380939.1.
- Nicotinamide adenine dinucleotide - reduced + 2 Nitric oxide + 2 O2 -> H+ + Nicotinamide adenine dinucleotide + 2 Nitrate in the cytosol. Nitric oxide dioxygenase (EC 1.14.12.17), encoded by WP_073381677.1.
- 2 H+ + Nitrate + 2 Reduced ferredoxin -> H2O + Nitrite + 2 Oxidized ferredoxin in the cytosol. Ferredoxin-nitrate reductase (EC 1.7.7.2), encoded by WP_073380151.1.
- Nicotinamide adenine dinucleotide phosphate - reduced + 2 Nitric oxide + 2 O2 -> H+ + Nicotinamide adenine dinucleotide phosphate + 2 Nitrate in the cytosol. Nitric oxide dioxygenase (EC 1.14.12.17), encoded by WP_073381677.1.
- 2 H+ + H2O + (-)-Ureidoglycolate -> CO2 + Glyoxylate + 2 Ammonium in the cytosol. Ureidoglycolate hydrolase (EC 3.5.3.19), encoded by WP_073374930.1.

Genes: WP_073374908.1, WP_073376045.1, WP_073383767.1, WP_073377055.1, WP_073380939.1, WP_073380151.1, WP_073381677.1, WP_073374930.1